Cellular processes

Organism: Hordeum vulgare
Source: Plant Reactome R-HVU-2894886; GO: cellular process (GO:0009987)

Inferred computationally, by protein orthology, from the curated rice pathway; names of forms and residue numbers follow that pathway's proteins.

Contains the pathways:
- Cell cycle

Participating genes (sub-pathways included) (61): HORVU.MOREX.r3.7HG0659760, LOC123395596, LOC123395624, LOC123396596, LOC123397620, LOC123397625, LOC123397778, LOC123398931, LOC123401283, LOC123401733, LOC123401802, LOC123401909, LOC123402556, LOC123403096, LOC123406037, LOC123407429, LOC123409112, LOC123409959, LOC123412767, LOC123415194, LOC123424396, LOC123424891, LOC123425226, LOC123426536, LOC123427208, LOC123427476, LOC123427729, LOC123427867, LOC123429654, LOC123429664, LOC123430731, LOC123432585, LOC123440094, LOC123440514, LOC123442642, LOC123442976, LOC123443095, LOC123443121, LOC123443383, LOC123443682, LOC123444129, LOC123444600, LOC123444757, LOC123444793, LOC123445112, LOC123446231, LOC123447709, LOC123447926, LOC123447930, LOC123448231, LOC123448537, LOC123448893, LOC123449318, LOC123449643, LOC123449710, LOC123449727, LOC123449800, LOC123452042, LOC123452333, LOC123452335, LOC123452629